Glycerol degradation via glycerol kinase pathway in Phyllobacterium trifolii

Class: Polyol metabolism. Proteins placed by automatic annotation (unreviewed entries).

Sub-pathway: sn-glycerol 3-phosphate from glycerol
Step 1 of 1: glycerol kinase (EC 2.7.1.30). Genes: glpK (FHS21_000929, A0A839U3J7)
  glycerol + ATP = sn-glycerol 3-phosphate + ADP + H(+) [RHEA:21644]
